A KEGG organism pathway
Organism: Mammaliicoccus lentus (Prokaryotes > Bacteria > Bacilli > Mammaliicoccus)
Projected from a reference pathway through KEGG orthologs, so not all of it need apply to this organism.

[Interactions and regulation (reference wiring, genes placed by orthology)]
  ptsP activates H3V22_13820 [ptsH] by phosphorylation.
  H3V22_13820 [ptsH] activates H3V22_02090 [crr], H3V22_07735 [nagE]/H3V22_10770 [nagE], the complex of malX/H3V22_10375 [malX] + H3V22_02090 [crr], H3V22_07130 [scrA]/H3V22_11945 [scrA], H3V22_10945 [bglF], the complex of treP + H3V22_02090 [crr], the complex of H3V22_08280 [lacE] + H3V22_08285 [lacF], the complex of celB/H3V22_06550 [celB] + H3V22_06540 [celA]/H3V22_10715 [celA]/H3V22_11730 [celA] + H3V22_06535 [celC]/H3V22_10725 [celC]/H3V22_11740 [celC], H3V22_10540 [cmtB]/H3V22_10550 [mtlA], the complex of H3V22_10895 [manZ] + H3V22_10890 [manY] + H3V22_10900 [manXa], the complex of H3V22_11465 [srlE] + H3V22_11470 [srlB] + H3V22_11460 [srlA], the complex of H3V22_07180 [ulaA]/H3V22_10975 [ulaA] + H3V22_10965 [ulaC] + H3V22_07185 [ulaB]/H3V22_10970 [ulaB], H3V22_01530 [ptsG] and H3V22_08050 [manP] by phosphorylation.
  H3V22_02090 [crr] is linked to D-Glucose 6-phosphate (relation type not given).
  The complex of H3V22_10895 [manZ] + H3V22_10890 [manY] + H3V22_10900 [manXa] is linked to D-Mannose 6-phosphate (relation type not given).
  H3V22_01530 [ptsG] is linked to D-Glucose 6-phosphate (relation type not given).
  H3V22_07735 [nagE]/H3V22_10770 [nagE] is linked to N-Acetyl-D-glucosamine 6-phosphate (relation type not given).
  The complex of malX/H3V22_10375 [malX] + H3V22_02090 [crr] is linked to Maltose 6'-phosphate/D-Glucose 6-phosphate (relation type not given).
  H3V22_10945 [bglF] is linked to Arbutin 6-phosphate/Salicin 6-phosphate (relation type not given).
  H3V22_07130 [scrA]/H3V22_11945 [scrA] is linked to Sucrose 6-phosphate (relation type not given).
  H3V22_02090 [crr] is linked to Arbutin 6-phosphate/Salicin 6-phosphate/6-Phospho-beta-D-glucosyl-(1,4)-D-glucose (relation type not given).
  H3V22_02090 [crr] is linked to N-Acetylmuramic acid 6-phosphate (relation type not given).
  The complex of treP + H3V22_02090 [crr] is linked to alpha,alpha'-Trehalose 6-phosphate (relation type not given).
  The complex of H3V22_11465 [srlE] + H3V22_11470 [srlB] + H3V22_11460 [srlA] is linked to Sorbitol 6-phosphate (relation type not given).
  H3V22_08050 [manP] activates D-Mannose 6-phosphate by phosphorylation.
  H3V22_10540 [cmtB]/H3V22_10550 [mtlA] is linked to D-Mannitol 1-phosphate (relation type not given).
  The complex of H3V22_08280 [lacE] + H3V22_08285 [lacF] is linked to Lactose 6'-phosphate (relation type not given).
  The complex of H3V22_07180 [ulaA]/H3V22_10975 [ulaA] + H3V22_10965 [ulaC] + H3V22_07185 [ulaB]/H3V22_10970 [ulaB] is linked to L-Ascorbate 6-phosphate (relation type not given).
  The complex of celB/H3V22_06550 [celB] + H3V22_06540 [celA]/H3V22_10715 [celA]/H3V22_11730 [celA] + H3V22_06535 [celC]/H3V22_10725 [celC]/H3V22_11740 [celC] is linked to N,N'-Diacetylchitobiose 6'-phosphate/6-Phospho-beta-D-glucosyl-(1,4)-D-glucose (relation type not given).
  H3V22_13820 [ptsH] activates H3V22_12125 [fruA] by phosphorylation.
  D-Glucose is linked to H3V22_02090 [crr] (relation type not given).
  D-Mannose is linked to the complex of H3V22_10895 [manZ] + H3V22_10890 [manY] + H3V22_10900 [manXa] (relation type not given).
  pfkB is linked to beta-D-Fructose 1,6-bisphosphate (relation type not given).
  N-Acetyl-D-glucosamine is linked to H3V22_07735 [nagE]/H3V22_10770 [nagE] (relation type not given).
  Maltose/D-Glucose is linked to the complex of malX/H3V22_10375 [malX] + H3V22_02090 [crr] (relation type not given).
  D-Glucose/D-Glucoside is linked to H3V22_01530 [ptsG] (relation type not given).
  Sucrose is linked to H3V22_07130 [scrA]/H3V22_11945 [scrA] (relation type not given).
  Arbutin/Salicin is linked to H3V22_10945 [bglF] (relation type not given).
  Arbutin/Salicin/Cellobiose is linked to H3V22_02090 [crr] (relation type not given).
  alpha,alpha-Trehalose is linked to the complex of treP + H3V22_02090 [crr] (relation type not given).
  N-Acetylmuramate is linked to H3V22_02090 [crr] (relation type not given).
  D-Sorbitol is linked to the complex of H3V22_11465 [srlE] + H3V22_11470 [srlB] + H3V22_11460 [srlA] (relation type not given).
  Lactose is linked to the complex of H3V22_08280 [lacE] + H3V22_08285 [lacF] (relation type not given).
  Mannitol is linked to H3V22_10540 [cmtB]/H3V22_10550 [mtlA] (relation type not given).
  D-Mannose activates H3V22_08050 [manP] by phosphorylation.
  Ascorbate is linked to the complex of H3V22_07180 [ulaA]/H3V22_10975 [ulaA] + H3V22_10965 [ulaC] + H3V22_07185 [ulaB]/H3V22_10970 [ulaB] (relation type not given).
  Cellobiose/Chitobiose is linked to the complex of celB/H3V22_06550 [celB] + H3V22_06540 [celA]/H3V22_10715 [celA]/H3V22_11730 [celA] + H3V22_06535 [celC]/H3V22_10725 [celC]/H3V22_11740 [celC] (relation type not given).

[Genes]
  pfkB (H3V22_12120): 1-phosphofructokinase [K00882; EC 2.7.1.56]
  H3V22_10785: PTS transporter subunit EIIC [K02750; EC 2.7.1.208, 2.7.1.-]
  H3V22_10815: PTS transporter subunit EIIC [K02750; EC 2.7.1.208, 2.7.1.-]
  H3V22_10945: PTS glucose transporter subunit IIA [K02757; EC 2.7.1.-]
  H3V22_06535: PTS lactose/cellobiose transporter subunit IIA [K02759; EC 2.7.1.196, 2.7.1.205]
  H3V22_10725: PTS lactose/cellobiose transporter subunit IIA [K02759; EC 2.7.1.196, 2.7.1.205]
  H3V22_11740: PTS cellobiose transporter subunit IIA [K02759; EC 2.7.1.196, 2.7.1.205]
  H3V22_06540: PTS sugar transporter subunit IIB [K02760; EC 2.7.1.196, 2.7.1.205]
  H3V22_10715: PTS sugar transporter subunit IIB [K02760; EC 2.7.1.196, 2.7.1.205]
  H3V22_11730: PTS cellobiose transporter subunit IIB [K02760; EC 2.7.1.196, 2.7.1.205]
  H3V22_06550: PTS sugar transporter subunit IIC [K02761]
  celB (H3V22_10720): PTS cellobiose transporter subunit IIC [K02761]
  celB (H3V22_11750): PTS cellobiose transporter subunit IIC [K02761]
  H3V22_12125: PTS sugar transporter subunit IIA [K02770; EC 2.7.1.202]
  H3V22_02090: PTS glucose transporter subunit IIA [K02777; EC 2.7.1.-]
  H3V22_11470: PTS glucitol/sorbitol transporter subunit IIA [K02781; EC 2.7.1.198]
  H3V22_11465: PTS glucitol/sorbitol transporter subunit IIB [K02782; EC 2.7.1.198]
  H3V22_11460: PTS glucitol/sorbitol transporter subunit IIC [K02783]
  H3V22_13820: phosphocarrier protein HPr [K02784]
  H3V22_08285: PTS lactose/cellobiose transporter subunit IIA [K02786; EC 2.7.1.207]
  H3V22_08280: PTS lactose transporter subunit IIBC [K02788; EC 2.7.1.207]
  malX (H3V22_00830): PTS maltose transporter subunit IICB [K02791; EC 2.7.1.199, 2.7.1.208]
  H3V22_10375: PTS transporter subunit EIIC [K02791; EC 2.7.1.199, 2.7.1.208]
  H3V22_10900: PTS fructose transporter subunit IIA [K02793; EC 2.7.1.191]
  H3V22_10890: PTS sugar transporter subunit IIC [K02795]
  H3V22_10895: PTS system mannose/fructose/sorbose family transporter subunit IID [K02796]
  H3V22_10540: PTS sugar transporter subunit IIA [K02798; EC 2.7.1.197]
  H3V22_10550: PTS mannitol transporter subunit IICB [K02800; EC 2.7.1.197]
  H3V22_07735: PTS transporter subunit EIIC [K02804; EC 2.7.1.193]
  H3V22_10770: PTS transporter subunit EIIC [K02804; EC 2.7.1.193]
  H3V22_07130: PTS transporter subunit EIIC [K02810; EC 2.7.1.211]
  H3V22_11945: PTS sucrose transporter subunit IIBC [K02810; EC 2.7.1.211]
  treP (H3V22_09780): PTS system trehalose-specific EIIBC component [K02819; EC 2.7.1.201]
  H3V22_10965: PTS sugar transporter subunit IIA [K02821; EC 2.7.1.194]
  H3V22_07185: PTS sugar transporter subunit IIB [K02822; EC 2.7.1.194]
  H3V22_10970: PTS sugar transporter subunit IIB [K02822; EC 2.7.1.194]
  H3V22_07180: PTS sugar transporter subunit IIC [K03475]
  H3V22_10975: PTS ascorbate transporter subunit IIC [K03475]
  ptsP (H3V22_13825): phosphoenolpyruvate--protein phosphotransferase [K08483; EC 2.7.3.9]
  H3V22_01530: PTS transporter subunit EIIC [K20118; EC 2.7.1.199]
  H3V22_08050: PTS sugar transporter subunit IIA [K25814; EC 2.7.1.191]

This pathway is Phosphotransferase system (PTS) - Mammaliicoccus lentus.
KEGG pathway mlen02060
Class: Environmental Information Processing > Membrane transport
